Inositol phosphate metabolism - Streptomyces lincolnensis
KEGG pathway sls00562
Organism: Streptomyces lincolnensis (Prokaryotes > Bacteria > Actinomycetota > Streptomyces)
Derived from the reference map by orthology, which does not show that the pathway is active here.
Class: Metabolism > Carbohydrate metabolism

## Reactions
- 1D-myo-Inositol 3-phosphate => myo-Inositol. 1D-myo-Inositol 3-phosphate + H2O <=> myo-Inositol + Orthophosphate (R01187, EC 3.1.3.25). Catalysed by myo-inositol-1(or 4)-monophosphatase: SLINC_6265.
- 1-Phosphatidyl-D-myo-inositol => Inositol 1-phosphate. 1-Phosphatidyl-D-myo-inositol + H2O <=> Inositol 1-phosphate + 1,2-Diacyl-sn-glycerol (R03332, EC 3.1.4.3). Catalysed by phospholipase C: SLINC_7121, SLINC_7878.
- Inositol 1-phosphate => myo-Inositol. Inositol 1-phosphate + H2O <=> myo-Inositol + Orthophosphate (R01185, EC 3.1.3.25). Catalysed by myo-inositol-1(or 4)-monophosphatase: SLINC_6265.
- myo-Inositol <=> 2,4,6/3,5-Pentahydroxycyclohexanone. myo-Inositol + NAD+ <=> 2,4,6/3,5-Pentahydroxycyclohexanone + NADH + H+ (R01183, EC 1.1.1.18). Catalysed by myo-inositol 2-dehydrogenase / D-chiro-inositol 1-dehydrogenase: SLINC_0090, SLINC_6793, SLINC_7276, SLINC_7279.
- 2,4,6/3,5-Pentahydroxycyclohexanone <=> 3D-3,5/4-Trihydroxycyclohexane-1,2-dione. 2,4,6/3,5-Pentahydroxycyclohexanone <=> 3D-3,5/4-Trihydroxycyclohexane-1,2-dione + H2O (R02782, EC 4.2.1.44). Catalysed by inosose dehydratase: SLINC_3151, SLINC_7275.
- 3D-3,5/4-Trihydroxycyclohexane-1,2-dione => 5-Deoxy-D-glucuronate. 3D-3,5/4-Trihydroxycyclohexane-1,2-dione + H2O <=> 5-Deoxy-D-glucuronate (R08603, EC 3.7.1.22). Catalysed by 3D-(3,5/4)-trihydroxycyclohexane-1,2-dione acylhydrolase (decyclizing): SLINC_3147, SLINC_7270.
- 5-Deoxy-D-glucuronate <=> 2-Deoxy-5-keto-D-gluconic acid (R08503, EC 5.3.1.30). Catalysed by 5-deoxy-glucuronate isomerase: SLINC_3148.
- 2-Deoxy-5-keto-D-gluconic acid => 2-Deoxy-5-keto-D-gluconic acid 6-phosphate. 2-Deoxy-5-keto-D-gluconic acid + ATP <=> 2-Deoxy-5-keto-D-gluconic acid 6-phosphate + ADP (R05661, EC 2.7.1.92). Catalysed by 5-dehydro-2-deoxygluconokinase: SLINC_3150, SLINC_7271.
- 3-Oxopropanoate => Acetyl-CoA. 3-Oxopropanoate + CoA + NAD+ <=> Acetyl-CoA + CO2 + NADH + H+ (R00705, EC 1.2.1.18, 1.2.1.27). Catalysed by malonate-semialdehyde dehydrogenase (acetylating) / methylmalonate-semialdehyde dehydrogenase: SLINC_3146.
- 3-Oxopropanoate => Acetyl-CoA. 3-Oxopropanoate + CoA + NADP+ <=> Acetyl-CoA + CO2 + NADPH + H+ (R00706, EC 1.2.1.18). Catalysed by malonate-semialdehyde dehydrogenase (acetylating) / methylmalonate-semialdehyde dehydrogenase: SLINC_3146.
- Glycerone phosphate => D-Glyceraldehyde 3-phosphate. D-Glyceraldehyde 3-phosphate <=> Glycerone phosphate (R01015, EC 5.3.1.1). Catalysed by triosephosphate isomerase (TIM): SLINC_2240.
- 1D-myo-Inositol 3-phosphate => 1-Phosphatidyl-1D-myo-inositol 3-phosphate. 1D-myo-Inositol 3-phosphate + CDP-diacylglycerol <=> 1-Phosphatidyl-1D-myo-inositol 3-phosphate + CMP (R13328, EC 2.7.8.-). Catalysed by phosphatidylinositol phosphate synthase: SLINC_1711.
- myo-Inositol 4-phosphate => myo-Inositol. myo-Inositol 4-phosphate + H2O <=> myo-Inositol + Orthophosphate (R01186, EC 3.1.3.25). Catalysed by myo-inositol-1(or 4)-monophosphatase: SLINC_6265.
- D-Glucose 6-phosphate <=> 1D-myo-Inositol 3-phosphate (R07324, EC 5.5.1.4). Catalysed by myo-inositol-1-phosphate synthase: SLINC_4255, SLINC_7001.
- 1D-chiro-Inositol <=> 1-Keto-D-chiro-inositol. 1D-chiro-Inositol + NAD+ <=> 1-Keto-D-chiro-inositol + NADH + H+ (R09951, EC 1.1.1.369). Catalysed by myo-inositol 2-dehydrogenase / D-chiro-inositol 1-dehydrogenase: SLINC_0090, SLINC_6793, SLINC_7276, SLINC_7279.
